Menaquinone biosynthesis in Paramicrobacterium agarici

Class: Quinol/quinone metabolism. Proteins placed by automatic annotation (unreviewed entries).

Sub-pathway: menaquinol from 1,4-dihydroxy-2-naphthoate
Step 1 of 2: 1,4-dihydroxy-2-naphthoate polyprenyltransferase (EC 2.5.1.74). Genes: menA (ATJ78_0307, A0A2A9DTV8)
  an all-trans-polyprenyl diphosphate + 1,4-dihydroxy-2-naphthoate + H(+) = a 2-demethylmenaquinol + CO2 + diphosphate [RHEA:26478]
Step 2 of 2: demethylmenaquinone methyltransferase (EC 2.1.1.163). Genes: menG (ATJ78_0302, A0A2A9DRI5)
  a 2-demethylmenaquinol + S-adenosyl-L-methionine = a menaquinol + S-adenosyl-L-homocysteine + H(+) [RHEA:42640]

Not placed at a step:
Member: o-succinylbenzoate synthase (EC 4.2.1.113). Genes: menC (ATJ78_0310, A0A2A9DTD2)
  (1R,6R)-6-hydroxy-2-succinyl-cyclohexa-2,4-diene-1-carboxylate = 2-succinylbenzoate + H2O [RHEA:10196]
Member: 2-succinyl-5-enolpyruvyl-6-hydroxy-3-cyclohexene-1-carboxylic-acid synthase (EC 2.2.1.9). Genes: menD (ATJ78_0304, A0A2A9DU29)
  isochorismate + 2-oxoglutarate + H(+) = 5-enolpyruvoyl-6-hydroxy-2-succinyl-cyclohex-3-ene-1-carboxylate + CO2 [RHEA:25593]
Member: 1,4-dihydroxy-2-naphthoyl-CoA synthase (EC 4.1.3.36). Genes: menB (ATJ78_0309, A0A2A9DS50)
  2-succinylbenzoyl-CoA + H(+) = 1,4-dihydroxy-2-naphthoyl-CoA + H2O [RHEA:26562]
